A KEGG organism pathway
Organism: Nesoenas mayeri (pink pigeon)
Genes are placed on KEGG's reference pathway by orthology. The organism may not use every step.
Only part of this genome's gene assignments is listed here.

Reactions
Nicotinate D-ribonucleotide <=> Deamino-NAD+. ATP + Nicotinate D-ribonucleotide <=> Diphosphate + Deamino-NAD+ (R03005, EC 2.7.7.1, 2.7.7.18). Catalysed by nicotinamide mononucleotide adenylyltransferase: NMNAT2 (308043307), NMNAT3 (308043731), NMNAT1 (308049284).
Deamino-NAD+ => NAD+. ATP + Deamino-NAD+ + L-Glutamine + H2O <=> AMP + Diphosphate + NAD+ + L-Glutamate (R00257, EC 6.3.5.1). Catalysed by NAD+ synthase (glutamine-hydrolysing): NADSYN1 (308041374).
Nicotinate D-ribonucleotide => Nicotinate D-ribonucleoside. Nicotinate D-ribonucleotide + H2O <=> Nicotinate D-ribonucleoside + Orthophosphate (R03346, EC 3.1.3.5). Catalysed by 5'-nucleotidase: LOC308038896 (308038896), LOC308040563 (308040563), NT5C2 (308042323), NT5M (308046444), NT5C (308047918), NT5C1A (308048458), LOC308050158 (308050158).
Deamino-NAD+ => Nicotinate D-ribonucleotide. Deamino-NAD+ + H2O <=> AMP + Nicotinate D-ribonucleotide (R03004, EC 3.6.1.22, 3.6.1.9). Catalysed by ectonucleotide pyrophosphatase/phosphodiesterase family member 1/3: ENPP3 (308038648), ENPP1 (308039585); NAD+ diphosphatase: NUDT13 (308042299), NUDT12 (308051932).
NAD+ => Nicotinamide. NAD+ + H2O <=> Nicotinamide + ADP-ribose (R00102, EC 3.2.2.6). Catalysed by ADP-ribosyl cyclase 2: LOC308040447 (308040447).
1-Methylnicotinamide => N1-Methyl-4-pyridone-5-carboxamide. 1-Methylnicotinamide + Oxygen + H2O <=> N1-Methyl-4-pyridone-5-carboxamide + Hydrogen peroxide + H+ (R04085, EC 1.2.3.1). Catalysed by aldehyde oxidase: AOX1 (308042119).
1-Methylnicotinamide => N1-Methyl-2-pyridone-5-carboxamide. 1-Methylnicotinamide + Oxygen + H2O <=> N1-Methyl-2-pyridone-5-carboxamide + Hydrogen peroxide + H+ (R08408, EC 1.2.3.1). Catalysed by aldehyde oxidase: AOX1.
NAD+ => Nicotinamide D-ribonucleotide. NAD+ + H2O <=> AMP + Nicotinamide D-ribonucleotide (R00103, EC 3.6.1.22, 3.6.1.9). Catalysed by ectonucleotide pyrophosphatase/phosphodiesterase family member 1/3: ENPP3, ENPP1; NAD+ diphosphatase: NUDT13, NUDT12.
Nicotinamide D-ribonucleotide <=> NAD+. ATP + Nicotinamide D-ribonucleotide <=> Diphosphate + NAD+ (R00137, EC 2.7.7.1, 2.7.7.18). Catalysed by nicotinamide mononucleotide adenylyltransferase: NMNAT2, NMNAT3, NMNAT1.
NADP+ => Nicotinamide. NADP+ + Nicotinate <=> Nicotinamide + Nicotinic acid adenine dinucleotide phosphate (R00119, EC 2.4.99.20). Catalysed by ADP-ribosyl cyclase 2: LOC308040447.
NAD+ => Nicotinamide. NAD+ + Histone N6-acetyl-L-lysine + H2O <=> Nicotinamide + Histone-L-lysine + O-Acetyl-ADP-ribose + H+ (R10633, EC 2.3.1.286). Catalysed by NAD-dependent protein deacetylase sirtuin 5: SIRT5 (308038239).
NAD+ => Nicotinamide. NAD+ + Protein N6-acetyl-L-lysine + H2O <=> Nicotinamide + Protein lysine + O-Acetyl-ADP-ribose + H+ (R10634, EC 2.3.1.286). Catalysed by NAD-dependent protein deacetylase sirtuin 5: SIRT5.
NAD+ <=> NADP+. NADPH + NAD+ + H+ <=> NADP+ + NADH + H+ (R13176, EC 7.1.1.1). Catalysed by proton-translocating NAD(P)+ transhydrogenase: NNT (308051837).
Nicotinamide D-ribonucleotide => Nicotinamide-beta-riboside. Nicotinamide D-ribonucleotide + H2O <=> Nicotinamide-beta-riboside + Orthophosphate (R02323, EC 3.1.3.5). Catalysed by 5'-nucleotidase: LOC308038896, LOC308040563, NT5C2, NT5M, NT5C, NT5C1A, LOC308050158.

The pathway described above: Nicotinate and nicotinamide metabolism - Nesoenas mayeri (pink pigeon)
KEGG pathway nmay00760
Class: Metabolism > Metabolism of cofactors and vitamins
